# Taurine and hypotaurine metabolism - Flavobacterium azooxidireducens
KEGG pathway faz00430
Organism: Flavobacterium azooxidireducens (Prokaryotes > Bacteria > Bacteroidota > Flavobacterium)
The steps and any description are KEGG's general ones. This genome's genes are matched to them by orthology.
Class: Metabolism > Metabolism of other amino acids

## Reactions
- Taurine => 5-L-Glutamyl-taurine. (5-L-Glutamyl)-peptide + Taurine <=> Peptide + 5-L-Glutamyl-taurine (R01687, EC 2.3.2.2). Catalysed by gamma-glutamyltranspeptidase / glutathione hydrolase: ggt (M0M57_14645).
- L-Alanine <=> Pyruvate. L-Alanine + NAD+ + H2O <=> Pyruvate + Ammonia + NADH + H+ (R00396, EC 1.4.1.1). Catalysed by alanine dehydrogenase: ald (M0M57_04825), M0M57_15480.
